Organism: Helicobacter enhydrae. Proteins placed by automatic annotation (unreviewed entries).

Other members. Genes: BBW65_07645 (A0A1B1U7F2)

Pathway: phosphatidylethanolamine biosynthesis (phospholipid metabolism) in Helicobacter enhydrae.
